Clusters of the STRING functional association network
Organism: Capsicum annuum
Each line gives the genes, then the name.

T459_33567, T459_23436, T459_15643, T459_06732, T459_04570, T459_06733, T459_06735, T459_17704, T459_29372, T459_22950, T459_23247, T459_19371, T459_20382, T459_14897, T459_13337, T459_10771, T459_04258, T459_01451, T459_01809, T459_04455 -> Mixed, incl. Receptor-like protein kinase FERONIA-like, and Domain of unknown function (DUF3490)
T459_33567, T459_23436, T459_15643, T459_04570, T459_06735, T459_17704, T459_23247, T459_19371, T459_14897, T459_13337, T459_10771, T459_04258, T459_01809, T459_04455 -> Mixed, incl. Domain of unknown function (DUF3490), and Receptor-like protein kinase ANXUR1-like
T459_33567, T459_17704, T459_13337, T459_10771, T459_04455 -> Domain of unknown function (DUF3490), and Major pollen allergen Lol pI
T459_26572, T459_03394, T459_06769, T459_17209, T459_11042 -> Mixed, incl. rRNA-processing protein Fcf1/Utp23, and U3 snoRNP protein/Ribosome production factor 1
T459_23436, T459_04570, T459_06735, T459_04258, T459_01809 -> Receptor-like protein kinase FERONIA-like, and Domain of unknown function (DUF3490)
T459_31659, T459_13657, T459_11868, T459_05111, T459_05400 -> Suppressor of white apricot, and S-receptor-like serine/threonine-protein kinase
T459_04873, T459_12358, T459_10124, T459_04459, T459_04965 -> Proteoglycan binding, and Legume lectin domain
T459_10511, T459_12809, T459_32221, T459_18727, T459_19402 -> mRNA stabilization, and Receptor-like cytosolic serine/threonine-protein kinase RBK1/2/STUNTED
T459_26826, T459_33305, T459_08419, T459_01355, T459_03905 -> Mixed, incl. DAHP synthetase, class II, and Heat shock factor
T459_23253, T459_25856, T459_27543, T459_03300, T459_25363, T459_28705, T459_29645, T459_03228, T459_21535, T459_05344, T459_08536, T459_16273, T459_20559, T459_32956, T459_35714, T459_35682, T459_35671, FEN1, T459_32977, T459_32265, T459_32262, T459_31677, T459_31680, T459_31604, T459_31679, T459_31676, T459_31603, T459_31678, T459_31686, T459_27405, T459_27508, T459_27598, T459_28306, T459_26046, T459_23543, T459_24097, T459_24098, T459_20007, T459_17472, T459_17748, T459_12578, T459_07272, T459_08570, T459_05339, T459_05333, T459_05336, T459_05618, T459_05615, T459_05669, T459_05665, T459_05666, T459_06443, T459_06589, T459_01463, T459_01462 -> TOR complex, and Double-strand break repair via nonhomologous end joining
T459_23253, T459_27543, T459_03300, T459_28705, T459_03228, T459_16273, T459_20559, T459_32956, FEN1, T459_32977, T459_32265, T459_32262, T459_31677, T459_31680, T459_31604, T459_31676, T459_31603, T459_27405, T459_27508, T459_27598, T459_24097, T459_24098, T459_20007, T459_17472, T459_07272, T459_05339, T459_05336, T459_05618, T459_05666, T459_06443, T459_01463, T459_01462 -> Double-strand break repair via nonhomologous end joining, and TORC2 complex
T459_23253, T459_27543, T459_03300, T459_28705, T459_03228, T459_16273, T459_20559, T459_32956, FEN1, T459_32977, T459_32262, T459_31680, T459_31604, T459_31603, T459_27405, T459_27508, T459_27598, T459_24097, T459_24098, T459_20007, T459_17472, T459_07272, T459_05339, T459_05336, T459_06443, T459_01463, T459_01462 -> Double-strand break repair via nonhomologous end joining, and Cyclin PHO80-like
T459_23253, T459_27543, T459_28705, T459_03228, T459_16273, T459_20559, T459_32956, FEN1, T459_32977, T459_31604, T459_31603, T459_27405, T459_27508, T459_27598, T459_24097, T459_24098, T459_20007, T459_17472, T459_07272, T459_06443, T459_01463, T459_01462 -> Double-strand break repair via nonhomologous end joining, and Cyclin PHO80-like
T459_23253, T459_27543, T459_28705, T459_03228, T459_16273, T459_20559, FEN1, T459_31604, T459_31603, T459_27405, T459_27598, T459_24097, T459_24098, T459_17472, T459_07272, T459_06443, T459_01462 -> Double-strand break repair via nonhomologous end joining, and Polynucleotide 3 dephosphorylation
T459_23253, T459_27543, T459_16273, T459_20559, T459_31604, T459_31603, T459_27405, T459_24098, T459_17472, T459_07272, T459_06443 -> Double-strand break repair via nonhomologous end joining
T459_16273, T459_31604, T459_27405, T459_07272, T459_06443 -> ATP dependent DNA ligase domain, and Ku70/Ku80 beta-barrel domain
T459_23253, T459_27543, T459_20559, T459_31603, T459_17472 -> APEX1-Independent Resolution of AP Sites via the Single Nucleotide Replacement Pathway, and DNA ligase 4
T459_25856, T459_25363, T459_29645, T459_21535, T459_05344, T459_08536, T459_35682, T459_35671, T459_31679, T459_28306, T459_26046, T459_23543, T459_17748, T459_08570, T459_05333, T459_05615, T459_05669, T459_05665 -> TOR complex, and PH domain
T459_25856, T459_21535, T459_05344, T459_35682, T459_35671, T459_31679, T459_28306, T459_26046, T459_23543, T459_17748, T459_05615, T459_05669, T459_05665 -> TOR complex, and Choline/ethanolamine kinase
T459_25856, T459_21535, T459_35682, T459_31679, T459_23543, T459_17748, T459_05669 -> Mixed, incl. Regulatory associated protein of TOR, and Choline/ethanolamine kinase
T459_05344, T459_28306, T459_26046, T459_05615, T459_05665 -> TOR complex
T459_32467, T459_26434, T459_05554, T459_35068, T459_34755, T459_31774, T459_29733, T459_28475, T459_23274, T459_21248, T459_18109, T459_18108, T459_11898, T459_08921, T459_08985, T459_09216, T459_07176, T459_04040 -> Mixed, incl. Telomerase RNA binding, and Nonsense-mediated mRNA decay factor SMG8
T459_32467, T459_31774, T459_29733, T459_28475, T459_23274, T459_18109, T459_18108, T459_11898, T459_08921, T459_07176, T459_04040 -> Nuclear-transcribed mRNA catabolic process, nonsense-mediated decay, and PWI domain superfamily
T459_31774, T459_18109, T459_18108, T459_08921, T459_07176 -> Nonsense-mediated mRNA decay factor SMG8, and Meiotic spindle assembly
T459_32467, T459_28475, T459_23274, T459_11898, T459_04040 -> Mixed, incl. PWI domain superfamily, and RNA helicase UPF1, 1B domain
T459_26434, T459_05554, T459_34755, T459_08985, T459_09216 -> Est1/Ebs1-like
T459_02420, T459_23017, T459_03873, T459_04604, T459_33427, T459_33429, T459_05825, T459_10117, T459_09751, T459_00573, T459_11326, T459_34843, T459_14238, T459_16440, T459_14621, T459_34469, T459_33433, T459_33394, T459_33031, T459_32865, T459_32261, T459_30705, T459_28528, T459_25935, T459_23509, T459_21354, T459_20761, T459_17945, T459_13823, T459_07372, T459_08272, T459_04253, T459_06675, T459_01658 -> Autophagy - other, and Autophagy-related protein 101
T459_02420, T459_23017, T459_03873, T459_04604, T459_33427, T459_05825, T459_10117, T459_09751, T459_00573, T459_11326, T459_34843, T459_16440, T459_14621, T459_33433, T459_32865, T459_32261, T459_30705, T459_28528, T459_25935, T459_23509, T459_21354, T459_20761, T459_17945, T459_13823, T459_07372, T459_08272, T459_04253, T459_06675, T459_01658 -> Autophagy - other, and Autophagy-related protein 101
T459_02420, T459_04604, T459_10117, T459_00573, T459_11326, T459_34843, T459_16440, T459_14621, T459_33433, T459_32865, T459_30705, T459_28528, T459_20761, T459_13823, T459_07372, T459_08272, T459_04253, T459_01658 -> Autophagy, and Phosphatidylinositol 3-kinase complex, class III, type I
T459_02420, T459_10117, T459_11326, T459_16440, T459_33433, T459_32865, T459_30705, T459_28528, T459_20761, T459_08272, T459_04253 -> Autophagy, and Next to BRCA1, central domain
T459_16440, T459_30705, T459_28528, T459_08272, T459_04253 -> C-terminal protein lipidation, and Atg8 ligase activity
T459_04604, T459_34843, T459_14621, T459_13823, T459_07372 -> Phosphatidylinositol 3-kinase complex, class III, type I, and Autophagy-related protein 101
T459_23017, T459_33427, T459_09751, T459_25935, T459_23509, T459_17945 -> Atg1/ULK1 kinase complex, and Serine/threonine-protein kinase Atg1-like
T459_32976, T459_23303, T459_02939, T459_33286, T459_27475, T459_28785, T459_30414, T459_29628, T459_16506, T459_17536, T459_33449, T459_05623, T459_05474, T459_13279, T459_16675, T459_17856, T459_32447, T459_35709, T459_35044, T459_35098, T459_35012, T459_35014, T459_34568, T459_34567, T459_34313, T459_33532, T459_31665, T459_30054, T459_30319, T459_30906, GAL83, T459_31538, T459_31563, T459_31578, T459_26961, T459_28319, T459_28935, T459_24983, T459_25130, T459_24007, T459_19341, T459_19769, T459_15962, T459_16472, T459_16625, T459_17509, T459_18206, T459_13666, T459_14358, T459_12851, T459_07407, T459_08085, T459_10066, T459_10653, T459_04588, T459_04658, T459_04722, T459_00594, T459_01171, T459_01895 -> Mixed, incl. Energy dependent regulation of mTOR by LKB1-AMPK, and HAD-hyrolase-like
T459_32976, T459_23303, T459_02939, T459_33286, T459_27475, T459_28785, T459_29628, T459_16506, T459_17536, T459_05623, T459_05474, T459_16675, T459_17856, T459_32447, T459_35709, T459_35044, T459_35098, T459_35012, T459_34568, T459_34567, T459_33532, T459_31665, T459_30054, T459_30319, T459_30906, GAL83, T459_31538, T459_31578, T459_28319, T459_28935, T459_24983, T459_19341, T459_19769, T459_15962, T459_16472, T459_17509, T459_12851, T459_07407, T459_08085, T459_10066, T459_10653, T459_04588, T459_04658, T459_04722, T459_00594, T459_01171, T459_01895 -> Energy dependent regulation of mTOR by LKB1-AMPK, and HAD-hyrolase-like
T459_27103, T459_22385, T459_21890, T459_20541, T459_02479 -> Noc4p-Nop14p complex, and BING4, C-terminal domain
T459_32976, T459_23303, T459_02939, T459_33286, T459_27475, T459_28785, T459_29628, T459_16506, T459_17536, T459_05623, T459_05474, T459_16675, T459_17856, T459_32447, T459_35709, T459_34568, T459_34567, T459_33532, T459_31665, T459_30054, T459_30319, T459_30906, GAL83, T459_28319, T459_28935, T459_24983, T459_19341, T459_19769, T459_15962, T459_16472, T459_17509, T459_12851, T459_07407, T459_08085, T459_10066, T459_10653, T459_04588, T459_04658, T459_04722, T459_00594, T459_01171, T459_01895 -> Mixed, incl. Energy dependent regulation of mTOR by LKB1-AMPK, and HAD-hyrolase-like
T459_32976, T459_02939, T459_33286, T459_27475, T459_28785, T459_29628, T459_17536, T459_05623, T459_05474, T459_16675, T459_17856, T459_32447, T459_33532, T459_31665, T459_30054, T459_30319, T459_30906, GAL83, T459_28319, T459_28935, T459_24983, T459_19341, T459_19769, T459_16472, T459_17509, T459_12851, T459_10066, T459_10653, T459_04588, T459_04658, T459_04722, T459_00594, T459_01171, T459_01895 -> Mixed, incl. AMP binding, and 5-AMP-activated protein kinase beta subunit, interation domain
T459_32976, T459_02939, T459_33286, T459_28785, T459_29628, T459_17536, T459_05623, T459_16675, T459_17856, T459_32447, T459_33532, T459_31665, T459_30054, T459_30319, T459_30906, GAL83, T459_28935, T459_24983, T459_19341, T459_19769, T459_17509, T459_12851, T459_10066, T459_10653, T459_04588, T459_04658, T459_04722, T459_01171, T459_01895 -> Nucleotide-activated protein kinase complex, and Domain in cystathionine beta-synthase and other proteins.
T459_32976, T459_02939, T459_33286, T459_28785, T459_29628, T459_17536, T459_05623, T459_16675, T459_17856, T459_32447, T459_31665, T459_30054, T459_30319, GAL83, T459_24983, T459_19341, T459_19769, T459_17509, T459_12851, T459_10066, T459_10653, T459_04658, T459_01171 -> Cellular response to glucose starvation, and 5-AMP-activated protein kinase beta subunit, interation domain
